# Fructose and mannose metabolism - Nocardioides pymetrozini R1-1
KEGG pathway npk00051
Organism: Nocardioides pymetrozini R1-1
Derived from the reference map by orthology, which does not show that the pathway is active here.
Only part of this genome's gene assignments is listed here.
Class: Metabolism > Carbohydrate metabolism

## Reactions
* D-Glyceraldehyde 3-phosphate <=> Glycerone phosphate (R01015, EC 5.3.1.1). Catalysed by triosephosphate isomerase (TIM): tpiA (ACJ5H2_10850).
